Alanine biosynthesis III

Organism: Citrus sinensis
Source: Plant Reactome R-CSI-1119319; GO: alanine biosynthetic process (GO:0006523)

Inferred computationally, by protein orthology, from the curated rice pathway; names of forms and residue numbers follow that pathway's proteins.

Parent pathway: Amino acid biosynthesis

Steps (the source gives no order):

(1) Conversion of L-Cys to L-Ala
Equation: a protein L-cysteine + L-Cys => L-Ala + a protein-S-sulfanylcysteine
Compartment: mitochondrial matrix
Catalyst: orange1.1g040741m, cysteine desulfurase activity (EC 2.8.1.7)
Where:
  L-Cys = L-cysteine zwitterion
  L-Ala = L-alanine zwitterion

(2) protein L-cysteine+ free L-cysteine->protein-S-sulfanylcysteine+L-alanine plastidic
Equation: a protein L-cysteine + L-Cys => a protein-S-sulfanylcysteine + L-Ala
Compartment: plastid stroma
Catalyst: Homologues of Cysteine desulfurase (LOC_OS12G18900.1), cysteine desulfurase activity (EC 2.8.1.7)
Where:
  Homologues of Cysteine desulfurase (LOC_OS12G18900.1) = any of orange1.1g012718m, orange1.1g017640m

Genes (3): orange1.1g012718m, orange1.1g017640m, orange1.1g040741m